Pyrroloquinoline quinone biosynthesis in Lentzea aerocolonigenes

Class: Cofactor biosynthesis. Proteins placed by automatic annotation (unreviewed entries).

Member: pyrroloquinoline-quinone synthase (EC 1.3.3.11). Genes: pqqC (UK23_04135, A0A0F0HDA9)
  6-(2-amino-2-carboxyethyl)-7,8-dioxo-1,2,3,4,7,8-hexahydroquinoline-2,4-dicarboxylate + 3 O2 = pyrroloquinoline quinone + 2 H2O2 + 2 H2O + H(+) [RHEA:10692]
Member: PqqA peptide cyclase (EC 1.21.98.4). Genes: pqqE (UK23_04145, A0A0F0HF85)
  [PQQ precursor protein] + S-adenosyl-L-methionine = E-Y cross-linked-[PQQ precursor protein] + 5'-deoxyadenosine + L-methionine + H(+) [RHEA:56836]
Other members. Genes: pqqB (UK23_04150, A0A0F0H9D7), UK23_04140 (A0A0F0HA02)
